Organism: Asparagus officinalis
Source: MapMan bin assignment (PLAZA 5.0)

Genes assigned to this bin (4):
evm.TU.AsparagusV1_01.28.V1.1, evm.TU.AsparagusV1_02.1990.V1.1, evm.TU.AsparagusV1_05.2578.V1.1, evm.TU.AsparagusV1_05.3434.V1.1

MapMan bin: Polyamine metabolism > spermidine biosynthesis > S-adenosyl methionine decarboxylase
Identifier: 8.2.1
Parent bin: Polyamine metabolism > spermidine biosynthesis
